One subsystem of Path2Models BMID000000141280, a genome-scale metabolic model of Shewanella putrefaciens (strain CN-32 / ATCC BAA-453): 3 reactions and 1 gene.
The model assigns no subsystems; reactions are grouped by the KEGG pathway of their KEGG reaction, so a group may be only a fragment of its pathway. Arrows are two-way because the pipeline did not curate directions.

1. Donor:hydrogen-peroxide oxidoreductase, EC 1.11.1.21, 1.11.1.7
   4-hydroxycinnamyl alcohol ⇌ p-hydroxyphenyl lignin  (intracellular)
   Genes: Sputcn32_0415

2. Donor:hydrogen-peroxide oxidoreductase, EC 1.11.1.21, 1.11.1.7
   coniferol ⇌ guaiacyl lignin  (intracellular)
   Genes: Sputcn32_0415

3. Donor:hydrogen-peroxide oxidoreductase, EC 1.11.1.21, 1.11.1.7
   sinapyl alcohol ⇌ syringal lignin  (intracellular)
   Genes: Sputcn32_0415

Subsystem: Phenylpropanoid biosynthesis